Organism: Clostridium carboxidivorans P7. Proteins placed by automatic annotation (unreviewed entries).

Member: D-alanine--D-alanine ligase (EC 6.3.2.4). Genes: ddl (CcarbDRAFT_2437, C6PUH0)
  2 D-alanine + ATP = D-alanyl-D-alanine + ADP + phosphate + H(+) [RHEA:11224]
Member: UDP-N-acetylmuramate dehydrogenase (EC 1.3.1.98). Genes: murB (CcarbDRAFT_0372, C6PNK5)
  UDP-N-acetyl-alpha-D-muramate + NADP(+) = UDP-N-acetyl-3-O-(1-carboxyvinyl)-alpha-D-glucosamine + NADPH + H(+) [RHEA:12248]
Member: glutamate racemase (EC 5.1.1.3). Genes: murI (CcarbDRAFT_0972, C6PQA5)
  L-glutamate = D-glutamate [RHEA:12813]
Member: UDP-N-acetylmuramoyl-L-alanine--D-glutamate ligase (EC 6.3.2.9). Genes: murD (CcarbDRAFT_4513, C6Q0E6)
  UDP-N-acetyl-alpha-D-muramoyl-L-alanine + D-glutamate + ATP = UDP-N-acetyl-alpha-D-muramoyl-L-alanyl-D-glutamate + ADP + phosphate + H(+) [RHEA:16429]
Member: UDP-N-acetylglucosamine 1-carboxyvinyltransferase (EC 2.5.1.7). Genes: murA (CcarbDRAFT_0962, C6PQ95), murA (CcarbDRAFT_2741, C6PVC4)
  phosphoenolpyruvate + UDP-N-acetyl-alpha-D-glucosamine = UDP-N-acetyl-3-O-(1-carboxyvinyl)-alpha-D-glucosamine + phosphate [RHEA:18681]
Member: UDP-N-acetylmuramate--L-alanine ligase (EC 6.3.2.8). Genes: murC (CcarbDRAFT_0992, C6PQC5)
  UDP-N-acetyl-alpha-D-muramate + L-alanine + ATP = UDP-N-acetyl-alpha-D-muramoyl-L-alanine + ADP + phosphate + H(+) [RHEA:23372]
Member: UDP-N-acetylmuramoyl-L-alanyl-D-glutamate--2,6-diaminopimelate ligase (EC 6.3.2.13). Genes: murE (CcarbDRAFT_4616, C6Q0P9)
  UDP-N-acetyl-alpha-D-muramoyl-L-alanyl-D-glutamate + meso-2,6-diaminopimelate + ATP = UDP-N-acetyl-alpha-D-muramoyl-L-alanyl-gamma-D-glutamyl-meso-2,6-diaminopimelate + ADP + phosphate + H(+) [RHEA:23676]
Member: peptidoglycan glycosyltransferase (EC 2.4.99.28). Genes: CcarbDRAFT_3062 (C6PW95), rodA (CcarbDRAFT_3887, C6PYM0)
  [GlcNAc-(1->4)-Mur2Ac(oyl-L-Ala-gamma-D-Glu-L-Lys-D-Ala-D-Ala)](n)-di-trans,octa-cis-undecaprenyl diphosphate + beta-D-GlcNAc-(1->4)-Mur2Ac(oyl-L-Ala-gamma-D-Glu-L-Lys-D-Ala-D-Ala)-di-trans,octa-cis-undecaprenyl diphosphate = [GlcNAc-(1->4)-Mur2Ac(oyl-L-Ala-gamma-D-Glu-L-Lys-D-Ala-D-Ala)](n+1)-di-trans,octa-cis-undecaprenyl diphosphate + di-trans,octa-cis-undecaprenyl diphosphate + H(+) [RHEA:23708]
Member: UDP-N-acetylmuramoyl-tripeptide--D-alanyl-D-alanine ligase (EC 6.3.2.10). Genes: murF (CcarbDRAFT_4615, C6Q0P8)
  D-alanyl-D-alanine + UDP-N-acetyl-alpha-D-muramoyl-L-alanyl-gamma-D-glutamyl-meso-2,6-diaminopimelate + ATP = UDP-N-acetyl-alpha-D-muramoyl-L-alanyl-gamma-D-glutamyl-meso-2,6-diaminopimeloyl-D-alanyl-D-alanine + ADP + phosphate + H(+) [RHEA:28374]
Member: phospho-N-acetylmuramoyl-pentapeptide-transferase (EC 2.7.8.13). Genes: mraY (CcarbDRAFT_4614, C6Q0P7)
  UDP-N-acetyl-alpha-D-muramoyl-L-alanyl-gamma-D-glutamyl-meso-2,6-diaminopimeloyl-D-alanyl-D-alanine + di-trans,octa-cis-undecaprenyl phosphate = di-trans,octa-cis-undecaprenyl diphospho-N-acetyl-alpha-D-muramoyl-L-alanyl-D-glutamyl-meso-2,6-diaminopimeloyl-D-alanyl-D-alanine + UMP [RHEA:28386]
Member: undecaprenyldiphospho-muramoylpentapeptide beta-N-acetylglucosaminyltransferase (EC 2.4.1.227). Genes: murG (CcarbDRAFT_4398, C6Q031)
  di-trans,octa-cis-undecaprenyl diphospho-N-acetyl-alpha-D-muramoyl-L-alanyl-D-glutamyl-meso-2,6-diaminopimeloyl-D-alanyl-D-alanine + UDP-N-acetyl-alpha-D-glucosamine = di-trans,octa-cis-undecaprenyl diphospho-[N-acetyl-alpha-D-glucosaminyl-(1->4)]-N-acetyl-alpha-D-muramoyl-L-alanyl-D-glutamyl-meso-2,6-diaminopimeloyl-D-alanyl-D-alanine + UDP + H(+) [RHEA:31227]
Member: lipid II isoglutaminyl synthase (glutamine-hydrolyzing) (EC 6.3.5.13); glutaminase (EC 3.5.1.2). Genes: gatD (CcarbDRAFT_4539, C6Q0H2)
  beta-D-GlcNAc-(1->4)-Mur2Ac(oyl-L-Ala-gamma-D-Glu-L-Lys-D-Ala-D-Ala)-di-trans,octa-cis-undecaprenyl diphosphate + L-glutamine + ATP + H2O = beta-D-GlcNAc-(1->4)-Mur2Ac(oyl-L-Ala-D-isoglutaminyl-L-Lys-D-Ala-D-Ala)-di-trans,octa-cis-undecaprenyl diphosphate + L-glutamate + ADP + phosphate + H(+) [RHEA:57928]
  L-glutamine + H2O = L-glutamate + NH4(+) [RHEA:15889]
Member: lipid II isoglutaminyl synthase (glutamine-hydrolyzing) (EC 6.3.5.13). Genes: murT (CcarbDRAFT_4540, C6Q0H3)
  beta-D-GlcNAc-(1->4)-Mur2Ac(oyl-L-Ala-gamma-D-Glu-L-Lys-D-Ala-D-Ala)-di-trans,octa-cis-undecaprenyl diphosphate + L-glutamine + ATP + H2O = beta-D-GlcNAc-(1->4)-Mur2Ac(oyl-L-Ala-D-isoglutaminyl-L-Lys-D-Ala-D-Ala)-di-trans,octa-cis-undecaprenyl diphosphate + L-glutamate + ADP + phosphate + H(+) [RHEA:57928]
  beta-D-GlcNAc-(1->4)-Mur2Ac(oyl-L-Ala-gamma-D-O-P-Glu-L-Lys-D-Ala-D-Ala)-di-trans,octa-cis-undecaprenyl diphosphate + NH4(+) = beta-D-GlcNAc-(1->4)-Mur2Ac(oyl-L-Ala-D-isoglutaminyl-L-Lys-D-Ala-D-Ala)-di-trans,octa-cis-undecaprenyl diphosphate + phosphate + H(+) [RHEA:57932]
  beta-D-GlcNAc-(1->4)-Mur2Ac(oyl-L-Ala-gamma-D-Glu-L-Lys-D-Ala-D-Ala)-di-trans,octa-cis-undecaprenyl diphosphate + ATP = beta-D-GlcNAc-(1->4)-Mur2Ac(oyl-L-Ala-gamma-D-O-P-Glu-L-Lys-D-Ala-D-Ala)-di-trans,octa-cis-undecaprenyl diphosphate + ADP [RHEA:59488]
Other members. Genes: CcarbDRAFT_1109 (C6PQP2), CcarbDRAFT_1114 (C6PQP7), CcarbDRAFT_1501 (C6PRT4), CcarbDRAFT_1646 (C6PS79), CcarbDRAFT_2344 (C6PU77), murJ (CcarbDRAFT_3044, C6PW77), murJ (CcarbDRAFT_3048, C6PW81), CcarbDRAFT_3481 (C6PXG4), CcarbDRAFT_3982 (C6PYW5), CcarbDRAFT_4048 (C6PZ31), CcarbDRAFT_4157 (C6PZE0), CcarbDRAFT_4199 (C6PZI2), CcarbDRAFT_4378 (C6Q011), CcarbDRAFT_5036 (C6Q1W8)

Pathway: peptidoglycan biosynthesis (cell wall biogenesis) in Clostridium carboxidivorans P7.
